superpathway of acetyl-CoA biosynthesis

Organism: Malus domestica
Source: MdomesticaCyc enzyme list, placed on PMN pathways by enzyme name (computationally predicted pathway/genome database)

Reactions in order:
[acetyl-CoA biosynthesis III (from citrate)]
1. citrate + coenzyme A + ATP => oxaloacetate + acetyl-CoA + phosphate + ADP (EC 2.3.3.8; ATP-CITRATE-PRO-S--LYASE-RXN)
   enzyme: ATP-citrate synthase, encoded by MD04G1228300, MD08G1020300, MD13G1095200, MD13G1143800, MD13G1144700, MD13G1153500, MD16G1096300, MD16G1132600, MD16G1138900, MD16G1146700, MD16G1154000
[pyruvate decarboxylation to acetyl CoA]
2. coenzyme A + a [pyruvate dehydrogenase E2 protein] N6-S-acetyldihydrolipoyl-L-lysine => acetyl-CoA + a [pyruvate dehydrogenase E2 protein] N6-dihydrolipoyl-L-lysine (EC 2.3.1.12; RXN0-1133)
   enzyme: lipoate acetyltransferase, encoded by MD01G1099700, MD02G1146100, MD05G1040900, MD07G1166600, MD09G1188500, MD10G1046900, MD10G1047200, MD12G1013100, MD13G1043400, MD14G1021300, MD16G1044200, MD17G1172600
   follows step 4
3. a [pyruvate dehydrogenase E2 protein] N6-dihydrolipoyl-L-lysine + NAD+ => a [pyruvate dehydrogenase E2 protein] N6-lipoyl-L-lysine + NADH + H+ (EC 1.8.1.4; RXN0-1132)
   enzyme: dihydrolipoamide dehydrogenase, encoded by MD13G1147400, MD16G1145800, MD16G1157500
4. pyruvate + a [pyruvate dehydrogenase E2 protein] N6-lipoyl-L-lysine + H+ => a [pyruvate dehydrogenase E2 protein] N6-S-acetyldihydrolipoyl-L-lysine + CO2 (EC 1.2.4.1; RXN0-1134)
   enzyme: pyruvate:[dihydrolipoyllysine-residue acetyltransferase]-lipoyllysine 2-oxidoreductase, encoded by MD05G1282600, MD07G1159600, MD07G1216500, MD10G1260900, MD12G1019100, MD13G1084800, MD13G1125300, MD13G1216400, MD16G1083900, MD16G1126100

Genes (36): MD04G1228300, MD08G1020300, MD13G1095200, MD13G1143800, MD13G1144700, MD13G1153500, MD16G1096300, MD16G1132600, MD16G1138900, MD16G1146700, MD16G1154000, MD01G1099700, MD02G1146100, MD05G1040900, MD07G1166600, MD09G1188500, MD10G1046900, MD10G1047200, MD12G1013100, MD13G1043400, MD14G1021300, MD16G1044200, MD17G1172600, MD13G1147400, MD16G1145800, MD16G1157500, MD05G1282600, MD07G1159600, MD07G1216500, MD10G1260900, MD12G1019100, MD13G1084800, MD13G1125300, MD13G1216400, MD16G1083900, MD16G1126100

Identifier: PWY-5173
Pathway class: Acetyl-CoA Biosynthesis
Sub-pathways: acetyl-CoA biosynthesis III (from citrate); pyruvate decarboxylation to acetyl CoA
Linked pathways: pyruvate -> Calvin-Benson-Bassham cycle -> glycolysis IV (plant cytosol)
Evidence in the reference record: curator inference

Summary (from the reference record of this pathway):
Acetyl-CoA is a central metabolite that plays important roles in many aspects of metabolism. In plant cells, there are at least four distinct acetyl-CoA pools in different subcellular compartments, the cytosol, the mitochondrion, the plastid, and the microbody. Each pool is used in the biosynthesis of distinct metabolites in the corresponding subcellular location. The cytosolic acetyl-CoAs are substrates for the synthesis of many secondary metabolites including flavonoids and terpenoids, and very long chain fatty acids which are themselves substrates for storage lipids and cuticle waxes. The mitochondrial acetyl-CoAs feed into the TCA cycle for the generation of energy and reducing power. The plastid acetyl-CoAs serve as precursors of de novo fatty acid biosynthesis. In the glyoxysome, acetyl-CoAs generated from the breakdown of storage lipids are converted to carbohydrates via the glyoxylate cycle and gluconeogenesis. Research advances in the recent years have addressed questions concerning where the individual acetyl-CoA pools are made from, especially for the mitochondrial, plastid and cytosolic pools. In the mitochondrion and plastid, acetyl-CoA is derived from pyruvate by pyruvate dehydrogenase complex composed of three enzyme activities, pyruvate dehydrogenase, dihydrolipoyl acetyltransferase, and dihydrolipoyl dehydrogenase. Pyruvate is generated from glycolysis in the cytosol which then enters the mitochondrion. In the plastid, pyruvate is generated from the Calvin cycle. Plants have two forms of pyruvate dehydrogenase complex, one in the plastid and the other in the mitochondrion. The two complexes differ in many aspects of enzyme characteristics and regulations. In the cytosol, acetyl-CoA is generated from citrate, which itself is derived from the TCA cycle and exported out of the mitochondrion. The conversion of citrate to acetyl-CoA is catalyzed by citrate-ATP lyase. This enzyme activity has only been detected in plants and vertebrates.
